# Cell cycle organisation > mitosis and meiosis > meiotic recombination > meiotic crossover > class II interference-insensitive crossover pathway > MUS81-dependent pathway

Organism: Oryza sativa ssp. japonica
Source: MapMan bin assignment (PLAZA 5.0)

Cell cycle organisation > mitosis and meiosis > meiotic recombination > meiotic crossover > class II interference-insensitive crossover pathway > MUS81-dependent pathway > MUS81-EME1 Holliday junction cleavage heterodimer (2):
LOC4337213, LOC4325837

Identifier: 13.3.5.5.2.1
Parent bin: Cell cycle organisation > mitosis and meiosis > meiotic recombination > meiotic crossover > class II interference-insensitive crossover pathway
Child terms with annotated genes: Cell cycle organisation > mitosis and meiosis > meiotic recombination > meiotic crossover > class II interference-insensitive crossover pathway > MUS81-dependent pathway > MUS81-EME1 Holliday junction cleavage heterodimer (2)
